L-proline biosynthesis in Roseovarius mucosus

Class: Amino-acid biosynthesis. Proteins placed by automatic annotation (unreviewed entries).

Sub-pathway: L-glutamate 5-semialdehyde from L-glutamate
Step 1 of 2: glutamate 5-kinase (EC 2.7.2.11). Genes: proB (ROSMUCSMR3_00369, A0A1V0RJN9)
  L-glutamate + ATP = L-glutamyl 5-phosphate + ADP [RHEA:14877]
Step 2 of 2: glutamate-5-semialdehyde dehydrogenase (EC 1.2.1.41). Genes: proA (ROSMUCSMR3_00368, A0A1V0RJD7)
  L-glutamate 5-semialdehyde + phosphate + NADP(+) = L-glutamyl 5-phosphate + NADPH + H(+) [RHEA:19541]

Sub-pathway: L-proline from L-glutamate 5-semialdehyde
Step 1 of 1: pyrroline-5-carboxylate reductase (EC 1.5.1.2). Genes: proC (ROSMUCSMR3_02490, A0A1V0RQB2)
  L-proline + NAD(+) = (S)-1-pyrroline-5-carboxylate + NADH + 2 H(+) [RHEA:14105]
  L-proline + NADP(+) = (S)-1-pyrroline-5-carboxylate + NADPH + 2 H(+) [RHEA:14109]
